Metabolic network rhea_SCHPO of Schizosaccharomyces pombe (strain 972 / ATCC 24843) (Fission yeast): one group of reactions.

- ornithine carbamoyltransferase: carbamoyl phosphate + L-ornithine <=> H(+) + L-citrulline + phosphate [generic compartment 1]. Genes: arg3
- L-histidine N(alpha)-methyltransferase: 3 S-adenosyl-L-homocysteine + 3 H(+) + hercynine <=> L-histidine + 3 S-adenosyl-L-methionine [generic compartment 1]. Genes: egt1
- 5-methyltetrahydropteroyltriglutamate--homocysteine S-methyltransferase: tetrahydropteroyltri-L-glutamate + L-methionine <=> L-homocysteine + 5-methyltetrahydropteroyltri-L-glutamate [generic compartment 1]. Genes: met26
- phosphatidylethanolamine N-methyltransferase: S-adenosyl-L-homocysteine + a 1,2-diacyl-sn-glycero-3-phospho-N-methylethanolamine <=> a 1,2-diacyl-sn-glycero-3-phosphoethanolamine + S-adenosyl-L-methionine [generic compartment 1]. Genes: cho2
- protein-L-isoaspartate(D-aspartate) O-methyltransferase: [protein]-L-isoaspartate alpha-methyl ester + S-adenosyl-L-homocysteine <=> [protein]-L-isoaspartate + S-adenosyl-L-methionine [generic compartment 1]. Genes: pcm2
- phosphoribosylglycinamide formyltransferase 1: N(2)-formyl-N(1)-(5-phospho-beta-D-ribosyl)glycinamide + (6S)-5,6,7,8-tetrahydrofolate + H(+) <=> N(1)-(5-phospho-beta-D-ribosyl)glycinamide + (6R)-10-formyltetrahydrofolate [generic compartment 1]. Genes: ade5
- aminomethyltransferase: N(6)-[(R)-dihydrolipoyl]-L-lysyl-[protein] + (6R)-5,10-methylene-5,6,7,8-tetrahydrofolate + NH4(+) <=> N(6)-[(R)-S(8)-aminomethyldihydrolipoyl]-L-lysyl-[protein] + (6S)-5,6,7,8-tetrahydrofolate [generic compartment 1]. Genes: gcv1
- catechol O-methyltransferase: S-adenosyl-L-homocysteine + a guaiacol <=> S-adenosyl-L-methionine + a catechol [generic compartment 1]. Genes: cmt1 or cmt2
- protein-histidine N-methyltransferase: N(tele)-methyl-L-histidyl-[protein] + S-adenosyl-L-homocysteine <=> L-histidyl-[protein] + S-adenosyl-L-methionine [generic compartment 1]. Genes: hpm1
- protein-S-isoprenylcysteine O-methyltransferase: [protein]-C-terminal S-[(2E,6E)-farnesyl]-L-cysteine + S-adenosyl-L-methionine <=> [protein]-C-terminal S-[(2E,6E)-farnesyl]-L-cysteine methyl ester + S-adenosyl-L-homocysteine [generic compartment 1]. Genes: mam4
- methionyl-tRNA formyltransferase: N-formyl-L-methionyl-tRNA(fMet) + (6S)-5,6,7,8-tetrahydrofolate <=> L-methionyl-tRNA(fMet) + (6R)-10-formyltetrahydrofolate [generic compartment 1]. Genes: fmt1
- 2-methoxy-6-polyprenyl-1,4-benzoquinol methylase: a 2-methoxy-6-(all-trans-polyprenyl)benzene-1,4-diol + S-adenosyl-L-methionine <=> a 5-methoxy-2-methyl-3-(all-trans-polyprenyl)benzene-1,4-diol + S-adenosyl-L-homocysteine [generic compartment 1]. Genes: coq5
- phosphatidyl-N-methylethanolamine N-methyltransferase: S-adenosyl-L-homocysteine + a 1,2-diacyl-sn-glycero-3-phospho-N,N-dimethylethanolamine <=> S-adenosyl-L-methionine + a 1,2-diacyl-sn-glycero-3-phospho-N-methylethanolamine [generic compartment 1]. Genes: cho1
- phosphatidyl-N-methylethanolamine N-methyltransferase: S-adenosyl-L-homocysteine + a 1,2-diacyl-sn-glycero-3-phosphocholine <=> S-adenosyl-L-methionine + a 1,2-diacyl-sn-glycero-3-phospho-N,N-dimethylethanolamine [generic compartment 1]. Genes: cho1
- tRNA:m(4)X modification enzyme: cytidine(4) in tRNA(Pro) + S-adenosyl-L-methionine <=> 2'-O-methylcytidine(4) in tRNA(Pro) + S-adenosyl-L-homocysteine [generic compartment 1]. Genes: trm13
- tRNA(Phe) 7-[(3-amino-3-carboxypropyl)-4-demethylwyosine(37)-N(4)]-methyltransferase: 4-demethyl-7-[(3S)-3-amino-3-carboxypropyl]wyosine(37) in tRNA(Phe) + S-adenosyl-L-methionine <=> 7-[(3S)-3-amino-3-carboxypropyl]wyosine(37) in tRNA(Phe) + S-adenosyl-L-homocysteine [generic compartment 1]. Genes: tyw3
- tRNA (guanine(37)-N(1))-methyltransferase: guanosine(37) in tRNA + S-adenosyl-L-methionine <=> N(1)-methylguanosine(37) in tRNA + S-adenosyl-L-homocysteine [generic compartment 1]. Genes: trm5
- tRNA(Phe) [7-(3-amino-3-carboxypropyl)wyosine(37)-O]-methyltransferase: 7-[(3S)-3-amino-3-carboxypropyl]wyosine(37) in tRNA(Phe) + S-adenosyl-L-methionine <=> 7-[(3S)-(3-amino-3-methoxycarbonyl)propyl]wyosine(37) in tRNA(Phe) + S-adenosyl-L-homocysteine [generic compartment 1]. Genes: ppm2
- small RNA 2'-O-methyltransferase: small RNA 3'-end nucleotide + S-adenosyl-L-methionine <=> small RNA 3'-end 2'-O-methylnucleotide + S-adenosyl-L-homocysteine [generic compartment 1]. Genes: hen1
- tRNA (cytidine(32)/guanosine(34)-2'-O)-methyltransferase: cytidine(32)/guanosine(34) in tRNA + 2 S-adenosyl-L-methionine <=> 2'-O-methylcytidine(32)/2'-O-methylguanosine(34) in tRNA + 2 S-adenosyl-L-homocysteine [generic compartment 1]. Genes: trm7
- diphthine methyl ester synthase: diphthine methyl ester-[translation elongation factor 2] + 4 S-adenosyl-L-homocysteine <=> 2-[(3S)-amino-3-carboxypropyl]-L-histidyl-[translation elongation factor 2] + 4 S-adenosyl-L-methionine [generic compartment 1]. Genes: dph5
- tRNA (guanine(46)-N(7))-methyltransferase: N(7)-methylguanosine(46) in tRNA + S-adenosyl-L-homocysteine <=> guanosine(46) in tRNA + S-adenosyl-L-methionine [generic compartment 1]. Genes: trm8
- tRNA (uracil(54)-C(5))-methyltransferase: 5-methyluridine(54) in tRNA + S-adenosyl-L-homocysteine <=> uridine(54) in tRNA + S-adenosyl-L-methionine [generic compartment 1]. Genes: trm2
- 18S rRNA (adenine(1779)-N(6)/adenine(1780)-N(6))-dimethyltransferase: adenosine(1779)/adenosine(1780) in 18S rRNA + 4 S-adenosyl-L-methionine <=> N(6)-dimethyladenosine(1779)/N(6)-dimethyladenosine(1780) in 18S rRNA + 4 S-adenosyl-L-homocysteine [generic compartment 1]. Genes: cdh1
- peptide chain release factor N(5)-glutamine methyltransferase: L-glutaminyl-[peptide chain release factor] + S-adenosyl-L-methionine <=> N(5)-methyl-L-glutaminyl-[peptide chain release factor] + S-adenosyl-L-homocysteine [generic compartment 1]. Genes: mtq1 or mtq2
- tRNA (cytosine(34)-C(5))-methyltransferase: cytidine(34) in tRNA precursor + S-adenosyl-L-methionine <=> 5-methylcytidine(34) in tRNA precursor + S-adenosyl-L-homocysteine [generic compartment 1]. Genes: trm401
- tRNA (cytosine(38)-C(5))-methyltransferase: cytidine(38) in tRNA + S-adenosyl-L-methionine <=> 5-methylcytidine(38) in tRNA + S-adenosyl-L-homocysteine [generic compartment 1]. Genes: pmt1
- tRNA(Ser) (uridine(44)-2'-O)-methyltransferase: uridine(44) in tRNA(Ser) + S-adenosyl-L-methionine <=> 2'-O-methyluridine(44) in tRNA(Ser) + S-adenosyl-L-homocysteine [generic compartment 1]. Genes: trm44
- tRNA (guanine(10)-N(2))-methyltransferase: guanosine(10) in tRNA + S-adenosyl-L-methionine <=> N(2)-methylguanosine(10) in tRNA + S-adenosyl-L-homocysteine [generic compartment 1]. Genes: trm11
- tRNA (guanine(26)-N(2))-dimethyltransferase: guanosine(26) in tRNA + 2 S-adenosyl-L-methionine <=> N(2)-dimethylguanosine(26) in tRNA + 2 S-adenosyl-L-homocysteine [generic compartment 1]. Genes: trm1
- tRNA (adenine(58)-N(1))-methyltransferase: adenosine(58) in tRNA + S-adenosyl-L-methionine <=> N(1)-methyladenosine(58) in tRNA + S-adenosyl-L-homocysteine [generic compartment 1]. Genes: trm61
- tRNA (guanine(9)-N(1))-methyltransferase: guanosine(9) in tRNA + S-adenosyl-L-methionine <=> N(1)-methylguanosine(9) in tRNA + S-adenosyl-L-homocysteine [generic compartment 1]. Genes: trm10
- tRNA:m(4)X modification enzyme: cytidine(4) in tRNA(Gly)(GCC) + S-adenosyl-L-methionine <=> 2'-O-methylcytidine(4) in tRNA(Gly)(GCC) + S-adenosyl-L-homocysteine [generic compartment 1]. Genes: trm13
- tRNA:m(4)X modification enzyme: adenosine(4) in tRNA(His) + S-adenosyl-L-methionine <=> 2'-O-methyladenosine(4) in tRNA(His) + S-adenosyl-L-homocysteine [generic compartment 1]. Genes: trm13
- tRNA (carboxymethyluridine(34)-5-O)-methyltransferase: 5-(carboxymethyl)uridine(34) in tRNA + S-adenosyl-L-methionine <=> 5-(2-methoxy-2-oxoethyl)uridine(34) in tRNA + S-adenosyl-L-homocysteine [generic compartment 1]. Genes: trm9
- 25S rRNA (adenine(645)-N(1))-methyltransferase: adenosine(645) in 25S rRNA + S-adenosyl-L-methionine <=> N(1)-methyladenosine(645) in 25S rRNA + S-adenosyl-L-homocysteine [generic compartment 1]. Genes: rrp8
- 3-demethylubiquinol 3-O-methyltransferase: a 3-demethylubiquinol + S-adenosyl-L-methionine <=> a ubiquinol + S-adenosyl-L-homocysteine [generic compartment 1]. Genes: coq3
- polyprenyldihydroxybenzoate methyltransferase: a 3,4-dihydroxy-5-(all-trans-polyprenyl)benzoate + S-adenosyl-L-methionine <=> a 4-hydroxy-3-methoxy-5-(all-trans-polyprenyl)benzoate + S-adenosyl-L-homocysteine [generic compartment 1]. Genes: coq3
- rRNA small subunit pseudouridine methyltransferase Nep1: an N(1)-methylpseudouridine in rRNA + S-adenosyl-L-homocysteine <=> a pseudouridine in rRNA + S-adenosyl-L-methionine [generic compartment 1]. Genes: mra1
- type II protein arginine methyltransferase: L-arginyl-[protein] + 2 S-adenosyl-L-methionine <=> N(omega),N(omega)'-dimethyl-L-arginyl-[protein] + 2 S-adenosyl-L-homocysteine [generic compartment 1]. Genes: SPOM_SPAC25A8.03C
- [phosphatase 2A protein]-leucine-carboxy methyltransferase: [phosphatase 2A protein]-C-terminal L-leucine + S-adenosyl-L-methionine <=> [phosphatase 2A protein]-C-terminal L-leucine methyl ester + S-adenosyl-L-homocysteine [generic compartment 1]. Genes: ppm1
- tRNA(Thr) (cytosine(32)-N(3))-methyltransferase: N(3)-methylcytidine(32) in tRNA(Ser) + S-adenosyl-L-homocysteine <=> cytidine(32) in tRNA(Ser) + S-adenosyl-L-methionine [generic compartment 1]. Genes: trm141
- tRNA(Thr) (cytosine(32)-N(3))-methyltransferase: N(3)-methylcytidine(32) in tRNA(Thr) + S-adenosyl-L-homocysteine <=> cytidine(32) in tRNA(Thr) + S-adenosyl-L-methionine [generic compartment 1]. Genes: trm140
- U6 snRNA m(6)A methyltransferase: adenosine in U6 snRNA + S-adenosyl-L-methionine <=> N(6)-methyladenosine in U6 snRNA + S-adenosyl-L-homocysteine [generic compartment 1]. Genes: mtl16
- 25S rRNA (uracil(2634)-N(3))-methyltransferase: uridine in 25S rRNA + S-adenosyl-L-methionine <=> N(3)-methyluridine in 25S rRNA + S-adenosyl-L-homocysteine [generic compartment 1]. Genes: bmt5
- protein N-terminal methyltransferase: N-terminal L-alanyl-L-prolyl-L-lysyl-[protein] + 3 S-adenosyl-L-methionine <=> N-terminal N,N,N-trimethyl-L-alanyl-L-prolyl-L-lysyl-[protein] + 3 S-adenosyl-L-homocysteine [generic compartment 1]. Genes: tae1
- protein N-terminal methyltransferase: N-terminal L-seryl-L-prolyl-L-lysyl-[protein] + 3 S-adenosyl-L-methionine <=> N-terminal N,N,N-trimethyl-L-seryl-L-prolyl-L-lysyl-[protein] + 3 S-adenosyl-L-homocysteine [generic compartment 1]. Genes: tae1
- protein N-terminal methyltransferase: N-terminal L-prolyl-L-prolyl-L-lysyl-[protein] + 2 S-adenosyl-L-methionine <=> N-terminal N,N-dimethyl-L-prolyl-L-prolyl-L-lysyl-[protein] + 2 S-adenosyl-L-homocysteine [generic compartment 1]. Genes: tae1
- [histone H3]-lysine(4) N-trimethyltransferase: N(6),N(6),N(6)-trimethyl-L-lysyl(4)-[histone H3] + 3 S-adenosyl-L-homocysteine <=> L-lysyl(4)-[histone H3] + 3 S-adenosyl-L-methionine [generic compartment 1]. Genes: set1
- [histone H3]-lysine(9) N-trimethyltransferase: N(6),N(6),N(6)-trimethyl-L-lysyl(9)-[histone H3] + 3 S-adenosyl-L-homocysteine <=> L-lysyl(9)-[histone H3] + 3 S-adenosyl-L-methionine [generic compartment 1]. Genes: clr4
- [histone H3]-lysine(9) N-methyltransferase: N(6)-methyl-L-lysyl(9)-[histone H3] + S-adenosyl-L-homocysteine <=> L-lysyl(9)-[histone H3] + S-adenosyl-L-methionine [generic compartment 1]. Genes: clr4
- [histone H3]-N(6),N(6)-dimethyl-lysine(9) N-methyltransferase: N(6),N(6),N(6)-trimethyl-L-lysyl(9)-[histone H3] + S-adenosyl-L-homocysteine <=> N(6),N(6)-dimethyl-L-lysyl(9)-[histone H3] + S-adenosyl-L-methionine [generic compartment 1]. Genes: clr4
- [histone H3]-lysine(36) N-trimethyltransferase: N(6),N(6),N(6)-trimethyl-L-lysyl(36)-[histone H3] + 3 S-adenosyl-L-homocysteine <=> L-lysyl(36)-[histone H3] + 3 S-adenosyl-L-methionine [generic compartment 1]. Genes: set2
- glycine hydroxymethyltransferase: (6S)-5,6,7,8-tetrahydrofolate + L-serine <=> (6R)-5,10-methylene-5,6,7,8-tetrahydrofolate + glycine + H2O [generic compartment 1]. Genes: shm1 or shm2
- 3-methyl-2-oxobutanoate hydroxymethyltransferase: (6S)-5,6,7,8-tetrahydrofolate + 2-dehydropantoate <=> (6R)-5,10-methylene-5,6,7,8-tetrahydrofolate + 3-methyl-2-oxobutanoate + H2O [generic compartment 1]. Genes: ecm31
- thymidylate synthase: (6R)-5,10-methylene-5,6,7,8-tetrahydrofolate + dUMP <=> dTMP + 7,8-dihydrofolate [generic compartment 1]. Genes: hal3
- phosphoribosylaminoimidazolecarboxamide formyltransferase: 5-amino-1-(5-phospho-beta-D-ribosyl)imidazole-4-carboxamide + (6R)-10-formyltetrahydrofolate <=> (6S)-5,6,7,8-tetrahydrofolate + 5-formamido-1-(5-phospho-D-ribosyl)imidazole-4-carboxamide [generic compartment 1]. Genes: ade10
- [histone H4]-lysine(20) N-trimethyltransferase: L-lysyl(20)-[histone H4] + 3 S-adenosyl-L-methionine <=> N(6),N(6),N(6)-trimethyl-L-lysyl(20)-[histone H4] + 3 S-adenosyl-L-homocysteine [generic compartment 1]. Genes: set9
- mRNA (guanine-N(7))-methyltransferase: S-adenosyl-L-homocysteine + a 5'-end (N(7)-methyl 5'-triphosphoguanosine)-ribonucleoside in mRNA <=> a 5'-end (5'-triphosphoguanosine)-ribonucleoside in mRNA + S-adenosyl-L-methionine [generic compartment 1]. Genes: pcm1
- sterol 24-C-methyltransferase: S-adenosyl-L-homocysteine + H(+) + fecosterol <=> S-adenosyl-L-methionine + zymosterol [generic compartment 1]. Genes: erg6
- uroporphyrinogen-III C-methyltransferase: 2 S-adenosyl-L-homocysteine + precorrin-2 + H(+) <=> 2 S-adenosyl-L-methionine + uroporphyrinogen III [generic compartment 1]. Genes: met1
- carnosine N-methyltransferase: S-adenosyl-L-homocysteine + H(+) + anserine <=> S-adenosyl-L-methionine + carnosine [generic compartment 1]. Genes: SPOM_SPBC1778.07
- aspartate carbamoyltransferase: L-aspartate + carbamoyl phosphate <=> N-carbamoyl-L-aspartate + H(+) + phosphate [generic compartment 1]. Genes: ura1

Group: Transferases: transferring one-carbon groups (EC 2.1)
